Organism: Scedosporium apiospermum. Proteins placed by automatic annotation (unreviewed entries).

Sub-pathway: L-kynurenine from L-tryptophan
Step 2 of 2: arylformamidase (EC 3.5.1.9). Genes: SAPIO_CDS10409 (A0A084FVC3)
  N-formyl-L-kynurenine + H2O = L-kynurenine + formate + H(+) [RHEA:13009]

Pathway: L-tryptophan degradation via kynurenine pathway (amino-acid degradation) in Scedosporium apiospermum.
